Organism: Thalassoglobus polymorphus. Proteins placed by automatic annotation (unreviewed entries).

Sub-pathway: FMN from riboflavin (ATP route)
Step 1 of 1: riboflavin kinase (EC 2.7.1.26); FAD synthase (EC 2.7.7.2). Genes: ribF (Mal48_18310, A0A517QLT1)
  riboflavin + ATP = FMN + ADP + H(+) [RHEA:14357]
  FMN + ATP + H(+) = FAD + diphosphate [RHEA:17237]

Pathway: FMN biosynthesis (cofactor biosynthesis) in Thalassoglobus polymorphus.
